Polyamine metabolism > putrescine biosynthesis > cytosolic pathway
Brachypodium distachyon, MapMan bin assignment (PLAZA 5.0)

Identifier: 8.1.2
Parent bin: Polyamine metabolism > putrescine biosynthesis
Child terms with annotated genes: Polyamine metabolism > putrescine biosynthesis > cytosolic pathway > ornithine decarboxylase (3)

Polyamine metabolism > putrescine biosynthesis > cytosolic pathway > ornithine decarboxylase (3):
LOC100841583, LOC100842801, LOC100843717
